Lipid metabolism > fatty acid biosynthesis > acetyl-CoA carboxylation
Anthoceros agrestis, MapMan bin assignment (PLAZA 5.0)

Identifier: 5.1.3
Parent bin: Lipid metabolism > fatty acid biosynthesis
Child terms with annotated genes: Lipid metabolism > fatty acid biosynthesis > acetyl-CoA carboxylation > monomeric acetyl-CoA carboxylase (1); Lipid metabolism > fatty acid biosynthesis > acetyl-CoA carboxylation > polymeric acetyl-CoA carboxylase complex (6)

Lipid metabolism > fatty acid biosynthesis > acetyl-CoA carboxylation > monomeric acetyl-CoA carboxylase (1):
- AagrBONN_evm.TU.Sc2ySwM_228.4168

Lipid metabolism > fatty acid biosynthesis > acetyl-CoA carboxylation > polymeric acetyl-CoA carboxylase complex (6):
- AagrBONN_evm.TU.Sc2ySwM_117.1799
- AagrBONN_evm.TU.Sc2ySwM_228.1825
- AagrBONN_evm.TU.Sc2ySwM_228.1883
- AagrBONN_evm.TU.Sc2ySwM_344.3624
- AagrBONN_evm.TU.Sc2ySwM_344.5227
- AagrBONN_evm.TU.Sc2ySwM_362.1399
